Lipoate biosynthesis in Tolumonas auensis DSM 9187

Genome GCF_000023065.1 (Gammaproteobacteria); 2 of 3 orthologous groups present.

- LipA, Lipoate synthase (COG0320; EC 2.8.1.8): TOLA_RS14535 (WP_015879878.1, 321 aa)
- LipB, Lipoate-protein ligase B (COG0321; EC 2.3.1.181): TOLA_RS14530 (WP_015879877.1, 225 aa)
Not found in this genome: LplA (COG0095)
